Gut microbiome atlas model msp_0599: genome-scale metabolic model of unclassified Prevotella (metagenomic species pangenome msp_0599)
An automatically built model of a metagenomic species pangenome from the Human Gut Microbiome Atlas. It has no gene rules.

The model has 1615 reactions, 1533 metabolites and 0 genes. Metabolites by compartment: cytosol 1385, boundary 147, extracellularC 1.
The model file names no subsystems; reactions are grouped by the subsystem or pathway that their identifiers have in BiGG, VMH, KEGG or MetaCyc, so a group may be only a fragment of its pathway.

Subsystems (reactions, genes):
- Reactions with no subsystem: 429, 0
- Transport: 158, 0
- Exchange and demand reactions: 138, 0
- Purine metabolism: 72, 0
- Pyrimidine metabolism: 54, 0
- Fatty acid biosynthesis: 48, 0
- Cysteine and methionine metabolism: 23, 0
- Glycolysis / Gluconeogenesis: 22, 0
- Glycine, serine and threonine metabolism: 22, 0
- Porphyrin and chlorophyll metabolism: 21, 0
- Arginine and proline metabolism: 21, 0
- Amino sugar and nucleotide sugar metabolism: 20, 0
- Alanine, aspartate and glutamate metabolism: 20, 0
- Galactose metabolism: 19, 0
- Ubiquinone and other terpenoid-quinone biosynthesis: 19, 0
- Starch and sucrose metabolism: 18, 0
- Phenylalanine, tyrosine and tryptophan biosynthesis: 18, 0
- Aminoacyl-tRNA biosynthesis: 18, 0
- One carbon pool by folate: 16, 0
- Terpenoid backbone biosynthesis: 16, 0
- Glutathione metabolism: 15, 0
- Lysine biosynthesis: 15, 0
- Glycerophospholipid metabolism: 15, 0
- Pantothenate and CoA biosynthesis: 14, 0
- Nicotinate and nicotinamide metabolism: 14, 0
- Folate biosynthesis: 14, 0
- Valine, leucine and isoleucine biosynthesis: 13, 0
- Glycerolipid metabolism: 12, 0
- Pentose phosphate pathway: 12, 0
- Lipopolysaccharide biosynthesis: 12, 0
- Drug metabolism - other enzymes: 12, 0
- Riboflavin metabolism: 11, 0
- Pyruvate metabolism: 11, 0
- Histidine metabolism: 11, 0
- Thiamine metabolism: 10, 0
- Fructose and mannose metabolism: 10, 0
- Glyoxylate and dicarboxylate metabolism: 9, 0
- Fatty Acid Degradation: 9, 0
- Pentose and glucuronate interconversions: 8, 0
- Propanoate metabolism: 8, 0
- Butanoate metabolism: 8, 0
- Steroid hormone biosynthesis: 8, 0
- Peptidoglycan biosynthesis: 8, 0
- Streptomycin biosynthesis: 7, 0
- Methane metabolism: 7, 0
- Tryptophan metabolism: 7, 0
- Vitamin B6 metabolism: 6, 0
- Valine, leucine and isoleucine degradation: 6, 0
- Citrate cycle (TCA cycle): 5, 0
- Phenylalanine metabolism: 5, 0
- Sphingolipid metabolism: 5, 0
- Cyanoamino acid metabolism: 5, 0
- Nitrogen metabolism: 4, 0
- beta-Alanine metabolism: 4, 0
- Sulfur metabolism: 4, 0
- Inositol phosphate metabolism: 4, 0
- Primary bile acid biosynthesis: 4, 0
- Selenocompound metabolism: 4, 0
- D-Glutamine and D-glutamate metabolism: 3, 0
- Synthesis and degradation of ketone bodies: 3, 0
- Lysine degradation: 3, 0
- Biotin metabolism: 3, 0
- Retinol metabolism: 3, 0
- Phosphonate and phosphinate metabolism: 3, 0
- Benzoate degradation: 3, 0
- Aminobenzoate degradation: 3, 0
- Chloroalkane and chloroalkene degradation: 3, 0
- Ether lipid metabolism: 3, 0
- alpha-Linolenic acid metabolism: 3, 0
- Nitrotoluene degradation: 3, 0
- Taurine and hypotaurine metabolism: 2, 0
- D-Alanine metabolism: 2, 0
- Carbon fixation in photosynthetic organisms: 2, 0
- L-idonate degradation: 2, 0
- Caprolactam degradation: 2, 0
- Ascorbate and aldarate metabolism: 2, 0
- Phenylpropanoid biosynthesis: 2, 0
- Styrene degradation: 2, 0
- Butirosin and neomycin biosynthesis: 2, 0
- Polyketide sugar unit biosynthesis: 2, 0
- Arachidonic acid metabolism: 2, 0
- tetrahydropteridine recycling: 2, 0
- superpathway of fatty acid biosynthesis II (plant): 2, 0
- (aminomethyl)phosphonate degradation: 1, 0
- pyruvate fermentation to acetate and lactate I: 1, 0
- superoxide radicals degradation: 1, 0
- glucose and glucose-1-phosphate degradation: 1, 0
- Carbon fixation pathways in prokaryotes: 1, 0
- superpathway of chorismate metabolism: 1, 0
- S-methyl-5-thio-alpha-D-ribose 1-phosphate degradation II: 1, 0
- sorbitol biosynthesis II: 1, 0
- beta-alanine biosynthesis II: 1, 0
- Tyrosine metabolism: 1, 0
- superpathway of (Kdo)2-lipid A biosynthesis: 1, 0
- succinoglycan biosynthesis: 1, 0
- sedoheptulose bisphosphate bypass: 1, 0
- L-lysine biosynthesis I: 1, 0
- phenylmercury acetate degradation: 1, 0
- superpathway of seleno-compound metabolism: 1, 0
- D-Arginine and D-ornithine metabolism: 1, 0
- lactose degradation II: 1, 0
- Ethylbenzene degradation: 1, 0
- Xylene degradation: 1, 0
- Limonene and pinene degradation: 1, 0
- Biosynthesis of ansamycins: 1, 0
- Metabolism of xenobiotics by cytochrome P450: 1, 0
- colanic acid building blocks biosynthesis: 1, 0
- long-chain fatty acid activation: 1, 0
- hydrogen oxidation II (aerobic, NAD): 1, 0
- N-Glycan biosynthesis: 1, 0
- S-adenosyl-L-methionine cycle I: 1, 0
- Glycosphingolipid biosynthesis - ganglio series: 1, 0
- hydrogen oxidation III (anaerobic, NADP): 1, 0
- UREA CYCLE: 1, 0
- vancomycin resistance I: 1, 0
- Biosynthesis of unsaturated fatty acids: 1, 0
- enterobacterial common antigen biosynthesis: 1, 0
- superpathway of cytosolic glycolysis (plants), pyruvate dehydrogenase and TCA cycle: 1, 0
- palmitate biosynthesis I (animals and fungi): 1, 0
- superpathway of branched chain amino acid biosynthesis: 1, 0
- spermine and spermidine degradation I: 1, 0
- superpathway of phospholipid biosynthesis I (bacteria): 1, 0
- 1,5-anhydrofructose degradation: 1, 0
- Drug metabolism - cytochrome P450: 1, 0
- sulfide oxidation III (persulfide dioxygenase): 1, 0
- ketogluconate metabolism: 1, 0
- ATP biosynthesis: 1, 0
- L-leucine degradation I: 1, 0

Biomass reaction Biomass_Bacteria: 54.613 H2O + 59.98 ATP + 0.001787 NAD + 4.5e-05 NADH + 0.000335 NADPH + 0.000112 NADP + 0.000168 CoA + 0.01128 NH3 + 0.000223 FAD + 0.000223 Pyridoxal phosphate + 0.000223 S-Adenosyl-L-methionine + 0.000279 Acetyl-CoA + 0.2557 L-Glutamate + 0.000223 Heme + 0.003008 Mn2+ + 0.5953 Glycine + 0.003008 Zn2+ + 0.4991 L-Alanine + 0.2091 GTP + 0.3334 L-Lysine + 0.2342 L-Aspartate + 0.000223 GSH + 0.00376 Sulfate + 0.2874 L-Arginine + 0.1298 CTP + 0.2557 L-Glutamine + 0.2097 L-Serine + 0.000223 TPP + 0.003008 Cu2+ + 0.1493 L-Methionine + 0.1401 UTP + 0.004512 Ca2+ + 0.05523 L-Tryptophan + 0.18 L-Phenylalanine + 0.134 L-Tyrosine + 3.1e-05 Malonyl-CoA + 9.8e-05 Succinyl-CoA + 0.08899 L-Cysteine + 0.000223 Tetrahydrofolate + 0.004512 Cl- + 0.4378 L-Leucine + 0.02481 dATP + 0.03327 Putrescine + 0.0921 L-Histidine + 0.000223 5-10-Methylenetetrahydrofolate + 0.2148 L-Proline + 0.2342 L-Asparagine + 0.003008 Co2+ + 0.4119 L-Valine + 0.2465 L-Threonine + 0.000223 10-Formyltetrahydrofolate + 0.000223 Chorismate + 0.000223 Riboflavin + 0.02561 dGTP + 0.007519 Mg + 0.006744 Spermidine + 0.2823 L-Isoleucine + 0.000223 5-Methyltetrahydrofolate + 0.02561 dCTP + 0.02481 TTP + 0.000223 Siroheme + 5.5e-05 Bactoprenyl diphosphate + 0.006767 Fe2+ + 0.006767 fe3 + 0.001345 two linked disacharide tripeptide murein units (uncrosslinked, middle of chain) + 0.000605 two disacharide linked murein units, tripeptide crosslinked tetrapeptide (A2pm->D-ala) (middle of chain) + 0.005381 two linked disacharide tetrapeptide murein units (uncrosslinked, middle of chain) + 0.005448 two disacharide linked murein units, tetrapeptide corsslinked tetrapeptide (A2pm->D-ala) (middle of chain) + 0.000673 three disacharide linked murein units (tetrapeptide crosslinked tetrapeptide (A2pm->D-ala) & tetrapeptide corsslinked tetrapeptide (A2pm->D-ala)) (middle of chain) => 59.81 ADP + 58.8062 Phosphate + 0.7498 PPi + 59.81 H+ + Biomass